Organism: Tepidanaerobacter acetatoxydans Re1. Proteins placed by automatic annotation (unreviewed entries).

Sub-pathway: dUMP from dCTP (dUTP route)
Step 2 of 2: dUTP diphosphatase (EC 3.6.1.23). Genes: dut (TEPIRE1_1390, F4LU95)
  dUTP + H2O = dUMP + diphosphate + H(+) [RHEA:10248]

Pathway: dUMP biosynthesis (pyrimidine metabolism) in Tepidanaerobacter acetatoxydans Re1.
